# Pseudomonas sp. TUM22785

Carbohydrate-active enzymes of this genome, by CAZy family (locus or protein name [GenBank protein]).
Taxonomy ID: 3019098
Lineage: cellular organisms; Bacteria; Pseudomonadati; Pseudomonadota; Gammaproteobacteria; Pseudomonadales; Pseudomonadaceae; Pseudomonas; unclassified Pseudomonas
Glycoside Hydrolases (GH) in 26 proteins; GlycosylTransferases (GT) in 29 proteins; Polysaccharide Lyases (PL) in 4 proteins; Carbohydrate Esterases (CE) in 2 proteins; Auxiliary Activitys (AA) in 1 proteins; Carbohydrate-Binding Modules (CBM) in 14 proteins

GH3
  PI990_09845 (NagZ) [WCD82290.1]
GH13
  PI990_15585 [WCD83390.1]
  PI990_15380 [WCD83351.1]
  PI990_12710 (TreS) [WCD82840.1]
GH17
  PI990_23685 [WCD78974.1]
GH17+GT2
  PI990_25080 [WCD79237.1]
GH19
  PI990_13595 [WCD83012.1]
  PI990_22625 [WCD78774.1]
GH23
  PI990_25730 (MltF) [WCD79362.1]
  PI990_10385 [WCD82394.1]
  PI990_09765 [WCD82275.1]
  PI990_24185 [WCD79066.1]
GH23+CBM50+CBM50+CBM50
  PI990_21810 [WCD78622.1]
GH31
  PI990_20805 [WCD78436.1]
GH33
  PI990_18790 [WCD78048.1]
GH73
  PI990_11280 (FlgJ) [WCD82566.1]
GH77
  PI990_15590 (MalQ) [WCD83391.1]
GH102
  PI990_17035 [WCD77717.1]
GH103
  PI990_04815 (MltB) [WCD83470.1]
  PI990_04845 [WCD81348.1]
GHnc
  PI990_17410 [WCD77791.1]
  PI990_10065 (MltG) [WCD82332.1]
  PI990_04820 [WCD81343.1]
GT2
  PI990_28840 [WCD79943.1]
  PI990_09080 [WCD82152.1]
  PI990_11360 [WCD82582.1]
  PI990_28850 [WCD79945.1]
  PI990_26230 (Alg8) [WCD79456.1]
  PI990_29030 [WCD79981.1]
GT4
  PI990_26590 [WCD79524.1]
  PI990_04690 [WCD81320.1]
  PI990_09090 [WCD82154.1]
  PI990_28880 [WCD79951.1]
  PI990_08850 [WCD82108.1]
GT5
  PI990_15600 (GlgA) [WCD83393.1]
GT9
  PI990_28885 (WaaC) [WCD79952.1]
  PI990_28890 (WaaF) [WCD79953.1]
GT11
  PI990_09075 (fragment) [WCD82151.1]
GT19
  PI990_24955 (LpxB) [WCD79212.1]
GT28
  PI990_06515 (MurG) [WCD81664.1]
GT30
  PI990_28765 (WaaA) [WCD79929.1]
GT35
  PI990_14375 [WCD83158.1]
GT51
  PI990_27280 (MrcB) [WCD79650.1]
  PI990_28000 (PbpC) [WCD83621.1]
  PI990_29170 [WCD83629.1]
  PI990_02020 (MtgA) [WCD80816.1]
GT104
  PI990_12325 (EarP) [WCD82764.1]
GT119
  PI990_06510 (FtsW) [WCD81663.1]
  PI990_04810 (RodA) [WCD83469.1]
GTnc
  PI990_11315 (PseG) [WCD82573.1]
  PI990_15555 [WCD83384.1]
PL5
  PI990_26260 [WCD79461.1]
PL7
  PI990_10695 [WCD82453.1]
  PI990_10670 [WCD82448.1]
  PI990_02365 [WCD80878.1]
CE4
  PI990_11750 (PuuE) [WCD82656.1]
CE11
  PI990_06545 (LpxC) [WCD81670.1]
AA10+CBM73
  PI990_19075 (GbpA) [WCD78105.1]
CBM32+CBM5+CBM5
  PI990_25830 [WCD79382.1]
CBM48+GH13
  PI990_15595 (TreZ) [WCD83392.1]
  PI990_15575 (GlgX) [WCD83388.1]
  PI990_15390 (GlgB) [WCD83353.1]
CBM50
  PI990_00095 [WCD80443.1]
  PI990_28545 [WCD79887.1]
  PI990_16715 [WCD77654.1]
  PI990_24870 [WCD79197.1]
CBMnc
  PI990_16305 [WCD77575.1]
  PI990_16290 [WCD77572.1]
  PI990_06890 [WCD81735.1]